Biotin biosynthesis in Parasphingopyxis marina

Class: Cofactor biosynthesis. Proteins placed by automatic annotation (unreviewed entries).

Sub-pathway: biotin from 7,8-diaminononanoate
Step 2 of 2: biotin synthase (EC 2.8.1.6). Genes: bioB (H6P80_07155, A0A842HWA3)
  (4R,5S)-dethiobiotin + (sulfur carrier)-SH + 2 reduced [2Fe-2S]-[ferredoxin] + 2 S-adenosyl-L-methionine = (sulfur carrier)-H + biotin + 2 5'-deoxyadenosine + 2 L-methionine + 2 oxidized [2Fe-2S]-[ferredoxin] [RHEA:22060]
